Organism: Avicennia marina
Source: MapMan bin assignment (PLAZA 5.0)

Genes assigned to this bin (1):
- MSTRG.22012

MapMan bin: Protein biosynthesis > ribosome biogenesis > large ribosomal subunit (LSU) > LSU proteome > component RPL38
Identifier: 17.1.2.1.41
Parent bin: Protein biosynthesis > ribosome biogenesis > large ribosomal subunit (LSU) > LSU proteome
